AGORA2 Citrobacter sp KTE151: genome-scale metabolic model of Citrobacter sp KTE151 (version 2.01)
AGORA2 reconstructs the metabolism of human-associated microbes: drafts from KBase/ModelSEED refined with the DEMETER pipeline (Heinken et al. 2023, PMID 36658342).

The model has 1869 reactions, 1553 metabolites and 895 genes. Metabolites by compartment: cytosol 1153, extracellular space 200, periplasm 200.

Subsystems (reactions, genes):
- Transport, periplasmatic: 426, 0
- Exchange/demand reaction: 208, 105
- Glycerophospholipid metabolism: 192, 29
- Fatty acid synthesis: 127, 9
- Nucleotide interconversion: 67, 43
- Cell wall biosynthesis: 37, 22
- Arginine and proline metabolism: 36, 39
- Glycolysis/gluconeogenesis: 34, 43
- Lipopolysaccharide biosynthesis: 30, 20
- Reactions with no subsystem: 30, 13
- Valine, leucine, and isoleucine metabolism: 29, 28
- Pentose phosphate pathway: 28, 31
- Vitamin B12 metabolism: 27, 18
- Citric acid cycle: 24, 28
- Pyruvate metabolism: 24, 38
- Pyrimidine synthesis: 23, 23
- Ubiquinone and other terpenoid-quinone biosynthesis: 22, 15
- Phenylalanine metabolism: 22, 23
- Starch and sucrose metabolism: 22, 16
- Methionine and cysteine metabolism: 21, 21
- Folate metabolism: 21, 16
- Peptide metabolism: 18, 9
- Glycine, serine, alanine, and threonine metabolism: 18, 23
- NAD metabolism: 18, 18
- Fructose and mannose metabolism: 18, 21
- Pentose and glucuronate interconversions: 17, 19
- Aminosugar metabolism: 15, 17
- Histidine metabolism: 15, 13
- Terpenoid backbone biosynthesis: 15, 9
- Pyrimidine catabolism: 14, 9
- Vitamin B6 metabolism: 13, 13
- Purine synthesis: 13, 13
- Vitamin B2 metabolism: 13, 13
- Propanoate metabolism: 12, 23
- Glyoxylate and dicarboxylate metabolism: 12, 20
- CoA synthesis: 11, 10
- Drug metabolism: 10, 3
- Purine catabolism: 10, 11
- Glutamate metabolism: 10, 12
- Tryptophan metabolism: 10, 11
- Fatty acid oxidation: 10, 9
- Alanine and aspartate metabolism: 10, 13
- Lysine metabolism: 10, 7
- Galactose metabolism: 10, 15
- Butanoate metabolism: 9, 11
- Thiamine metabolism: 9, 9
- Heme synthesis: 9, 8
- Glutathione metabolism: 8, 14
- Urea cycle: 7, 7
- Biotin metabolism: 7, 9
- Ascorbate and aldarate metabolism: 6, 4
- Sulfur metabolism: 6, 8
- Others: 5, 6
- Unassigned: 5, 3
- Nucleotide salvage pathway: 4, 4
- Cholesterol metabolism: 4, 3
- Tetrahydrobiopterin metabolism: 3, 2
- Plant polysaccharide degradation: 3, 1
- Inositol phosphate metabolism: 3, 1
- Tyrosine metabolism: 3, 6
- ROS detoxification: 3, 7
- Benzoate degradation: 2, 2
- Aminobenzoate degradation: 2, 2
- Beta-alanine metabolism: 2, 3
- Biosynthesis of siderophore group nonribosomal peptides: 2, 2
- Nucleotide sugar metabolism: 2, 3
- tRNA Charging: 2, 2
- Nitrogen metabolism: 2, 1
- Carbon fixation pathways in prokaryotes: 1, 2
- Transport, extracellular: 1, 0
- Heparan sulfate degradation: 1, 2
- Miscellaneous: 1, 2
- Squalene and cholesterol synthesis: 1, 1
- Oxidative phosphorylation: 1, 3
- Lipoate metabolism: 1, 2
- Selenoamino acid metabolism: 1, 1
- Naphthalene degradation: 1, 3